# Chromatin organisation > histone modifications > histone phosphorylation > MLK kinase

Organism: Galdieria sulphuraria
Source: MapMan bin assignment (Mercator4 X4, Ensembl Plants 39)

Genes assigned to this bin (1):
- Gasu_23440 (casein kinase 1)

Identifier: 12.3.6.2
Parent bin: Chromatin organisation > histone modifications > histone phosphorylation
